# Phytohormone action > abscisic acid > perception and signalling > receptor activities > recruitment factor *(CAR)

Organism: Solanum tuberosum
Source: MapMan bin assignment (Mercator4 v7, UniTato)

Genes assigned to this bin (10):
Soltu.DM.02G007260 Soltu.DM.02G007270 Soltu.DM.02G026820 Soltu.DM.03G033090 Soltu.DM.03G033100 Soltu.DM.04G002940 Soltu.DM.04G003090 Soltu.DM.06G014280 Soltu.DM.06G024870 Soltu.DM.12G011660

Identifier: 10.1.2.1.2
Parent bin: Phytohormone action > abscisic acid > perception and signalling > receptor activities
